Lipid metabolism > lipid degradation > fatty acid degradation > glyoxylate cycle > malate synthase
Brassica napus, MapMan bin assignment (PLAZA 5.0)

Identifier: 5.7.3.6.4
Parent bin: Lipid metabolism > lipid degradation > fatty acid degradation > glyoxylate cycle

Genes assigned to this bin (1):
- C02p01580
